# Amino acid metabolism > shikimate group amino acid biosynthesis > tryptophan > indole-3-glycerol phosphate synthase

Organism: Zea mays
Source: MapMan bin assignment (MapMan store resource 537)

Genes assigned to this bin (3):
- LOC100272983 (Indole-3-glycerol phosphate synthase chloroplastic)
- LOC100274566 (Indole-3-glycerol phosphate synthase chloroplastic)
- LOC100286258 (indole-3-glycerol phosphate synthase)

Identifier: 4.5.3.4
Parent bin: Amino acid metabolism > shikimate group amino acid biosynthesis > tryptophan
